A KEGG organism pathway
Organism: Tessaracoccus sp. T2.5-30 (Prokaryotes > Bacteria > Actinomycetota > Tessaracoccus)
Projected from a reference pathway through KEGG orthologs, so not all of it need apply to this organism.

## Reaction sequence 1 (genes listed for only part of it)
1. Tetrahydrofolate <=> 5,10-Methylenetetrahydrofolate. 5,10-Methylenetetrahydrofolate + Glycine + H2O <=> Tetrahydrofolate + L-Serine (R00945, EC 2.1.2.1). Catalysed by glycine hydroxymethyltransferase: BKM78_05285.
2. 5,10-Methylenetetrahydrofolate <=> 5,10-Methenyltetrahydrofolate. 5,10-Methylenetetrahydrofolate + NADP+ <=> 5,10-Methenyltetrahydrofolate + NADPH (R01220, EC 1.5.1.5). Catalysed by methylenetetrahydrofolate dehydrogenase (NADP+) / methenyltetrahydrofolate cyclohydrolase: BKM78_04065.
3. 5,10-Methenyltetrahydrofolate <=> 10-Formyltetrahydrofolate. 5,10-Methenyltetrahydrofolate + H2O <=> 10-Formyltetrahydrofolate + H+ (R01655, EC 3.5.4.9). Catalysed by methylenetetrahydrofolate dehydrogenase (NADP+) / methenyltetrahydrofolate cyclohydrolase: BKM78_04065.
4. 10-Formyltetrahydrofolate <=> Tetrahydrofolate. Reaction R00943. No gene is listed for this step.

## Reaction sequence 2 (genes listed for only part of it)
1. L-Methionine => S-Adenosyl-L-methionine. Orthophosphate + Diphosphate + S-Adenosyl-L-methionine <=> ATP + L-Methionine + H2O (R00177, EC 2.5.1.6). Catalysed by S-adenosylmethionine synthetase: BKM78_00845.
2. S-Adenosyl-L-methionine => S-Adenosyl-L-homocysteine. S-Adenosyl-L-methionine + DNA cytosine <=> S-Adenosyl-L-homocysteine + 5-Methylcytosine in DNA (R04858, EC 2.1.1.37). Catalysed by DNA (cytosine-5)-methyltransferase 1: BKM78_14545.
3. S-Adenosyl-L-homocysteine => L-Homocysteine. S-Adenosyl-L-homocysteine + H2O <=> Adenosine + L-Homocysteine (R00192, EC 3.13.2.1). Catalysed by adenosylhomocysteinase: BKM78_03795.
4. L-Serine + L-Homocysteine => L-Cystathionine. Reaction R01290. No gene is listed for this step.

## Further reactions
* 5-Methyltetrahydrofolate <=> Tetrahydrofolate. 5-Methyltetrahydrofolate + L-Homocysteine <=> Tetrahydrofolate + L-Methionine (R00946, EC 2.1.1.13). Catalysed by 5-methyltetrahydrofolate--homocysteine methyltransferase: BKM78_00815.
* Tetrahydrofolate <=> 5,10-Methylenetetrahydrofolate. [Protein]-S8-aminomethyldihydrolipoyllysine + Tetrahydrofolate <=> Dihydrolipoylprotein + 5,10-Methylenetetrahydrofolate + Ammonia (R04125, EC 2.1.2.10). Catalysed by glycine cleavage system T protein (aminomethyltransferase): gcvT (BKM78_13070).
* 5,10-Methylenetetrahydrofolate <=> Dihydrofolate. dUMP + 5,10-Methylenetetrahydrofolate <=> Dihydrofolate + dTMP (R02101, EC 2.1.1.45). Catalysed by thymidylate synthase: BKM78_03735.
* Dihydrofolate <=> Tetrahydrofolate. Tetrahydrofolate + NAD+ <=> Dihydrofolate + NADH + H+ (R00936, EC 1.5.1.3). Catalysed by dihydrofolate reductase: BKM78_03725.
* Dihydrofolate <=> Tetrahydrofolate. Tetrahydrofolate + NADP+ <=> Dihydrofolate + NADPH + H+ (R00939, EC 1.5.1.3). Catalysed by dihydrofolate reductase: BKM78_03725.
* 5,10-Methylenetetrahydrofolate => 5-Methyltetrahydrofolate. 5-Methyltetrahydrofolate + NAD+ <=> 5,10-Methylenetetrahydrofolate + NADH + H+ (R07168, EC 1.5.1.54). Catalysed by methylenetetrahydrofolate reductase (NADH): BKM78_12840.
* 5,10-Methenyltetrahydrofolate => Folinic acid. Folinic acid <=> 5,10-Methenyltetrahydrofolate + H2O (R02300, EC 2.1.2.10). Catalysed by glycine cleavage system T protein (aminomethyltransferase): gcvT.
* Folinic acid => 5,10-Methenyltetrahydrofolate. ATP + Folinic acid + H+ <=> ADP + Orthophosphate + 5,10-Methenyltetrahydrofolate (R02301, EC 6.3.3.2). Catalysed by 5-formyltetrahydrofolate cyclo-ligase: BKM78_05010.
* 5,10-Methenyltetrahydrofolate => Tetrahydrofolate. 5'-Phosphoribosylglycinamide + 5,10-Methenyltetrahydrofolate + H2O <=> 5'-Phosphoribosyl-N-formylglycinamide + Tetrahydrofolate (R04326, EC 2.1.2.2). Catalysed by phosphoribosylglycinamide formyltransferase 1: BKM78_04075.
* 10-Formyltetrahydrofolate => Tetrahydrofolate. 10-Formyltetrahydrofolate + H2O <=> Formate + Tetrahydrofolate (R00944, EC 3.5.1.10). Catalysed by formyltetrahydrofolate deformylase: BKM78_04035.
* 10-Formyltetrahydrofolate <=> Tetrahydrofolate. 10-Formyltetrahydrofolate + 5'-Phosphoribosylglycinamide <=> Tetrahydrofolate + 5'-Phosphoribosyl-N-formylglycinamide (R04325, EC 2.1.2.2). Catalysed by phosphoribosylglycinamide formyltransferase 1: BKM78_04075.
* 10-Formyltetrahydrofolate <=> Tetrahydrofolate. 10-Formyltetrahydrofolate + 1-(5'-Phosphoribosyl)-5-amino-4-imidazolecarboxamide <=> Tetrahydrofolate + 1-(5'-Phosphoribosyl)-5-formamido-4-imidazolecarboxamide (R04560, EC 2.1.2.3). Catalysed by phosphoribosylaminoimidazolecarboxamide formyltransferase / IMP cyclohydrolase: BKM78_04070.
* Folate => Tetrahydrofolate. Tetrahydrofolate + 2 NAD+ <=> Folate + 2 NADH + 2 H+ (R00937, EC 1.5.1.3). Catalysed by dihydrofolate reductase: BKM78_03725.
* Folate => Tetrahydrofolate. Tetrahydrofolate + 2 NADP+ <=> Folate + 2 NADPH + 2 H+ (R00940, EC 1.5.1.3). Catalysed by dihydrofolate reductase: BKM78_03725.
* Folate <=> Dihydrofolate. Dihydrofolate + NAD+ <=> Folate + NADH + H+ (R02235, EC 1.5.1.3). Catalysed by dihydrofolate reductase: BKM78_03725.
* Folate <=> Dihydrofolate. Dihydrofolate + NADP+ <=> Folate + NADPH + H+ (R02236, EC 1.5.1.3). Catalysed by dihydrofolate reductase: BKM78_03725.

## Other genes on the map
* BKM78_13060: glycine dehydrogenase (aminomethyl-transferring) [K00281; EC 1.4.4.2]
* BKM78_00575: dihydrolipoyl dehydrogenase [K00382; EC 1.8.1.4]
* BKM78_05445: dihydrolipoyl dehydrogenase [K00382; EC 1.8.1.4]
* BKM78_12595: hypothetical protein [K00382; EC 1.8.1.4]
* BKM78_13065: glycine cleavage system protein H [K02437]

Name of this pathway: One carbon pool by folate - Tessaracoccus sp. T2.5-30
KEGG pathway tez00670
Class: Metabolism > Metabolism of cofactors and vitamins

## Modules complete in this genome
* Glycine cleavage system (M00621)
